MapMan bin: External stimuli response > pathogen > defense mechanisms > systemic acquired resistance (SAR) > pipecolic acid metabolism > pipecolate N-hydroxylase (FMO1)
Species: Glycine max
Database: MapMan bin assignment (PLAZA 5.0)
Identifier: 26.9.3.1.5.3
Parent bin: External stimuli response > pathogen > defense mechanisms > systemic acquired resistance (SAR) > pipecolic acid metabolism

Genes assigned to this bin (3):
- LOC100788404 (probable flavin-containing monooxygenase 1)
- LOC100790266 (probable flavin-containing monooxygenase 1)
- LOC100796984 (probable flavin-containing monooxygenase 1)
